Organism: Sporothrix schenckii ATCC 58251. Proteins placed by automatic annotation (unreviewed entries).

Other members. Genes: HMPREF1624_00632 (U7Q359)

Pathway: selenocysteinyl-tRNA(Sec) biosynthesis (aminoacyl-trna biosynthesis) in Sporothrix schenckii ATCC 58251.
